Pathway: Peptidoglycan biosynthesis - Tenericutes bacterium MZ-XQ
KEGG pathway tbz00550
Organism: Tenericutes bacterium MZ-XQ (Prokaryotes > Bacteria > Mycoplasmatota > unclassified Tenericutes)
Genes are placed on KEGG's reference pathway by orthology. The organism may not use every step.
Class: Metabolism > Glycan biosynthesis and metabolism

Peptidoglycan is a macromolecule made of long aminosugar strands cross-linked by short peptides. It forms the cell wall in bacteria surrounding the cytoplasmic membrane. The glycan strands are typically comprised of repeating N-acetylglucosamine (GlcNAc) and N-acetylmuramic acid (MurNAc) disaccharides. Each MurNAc is linked to a peptide of three to five amino acid residues. Disaccharide subunits are first assembled on the cytoplasmic side of the bacterial membrane on a polyisoprenoid anchor (lipid I and II). Polymerization of disaccharide subunits by transglycosylases and cross-linking of glycan strands by transpeptidases occur on the other side of the membrane. Bacterial cell wall biosynthesis inhibitors form a major class of antibiotics.

Reactions:
trans,trans-Farnesyl diphosphate => di-trans,poly-cis-Undecaprenyl diphosphate. trans,trans-Farnesyl diphosphate + 8 Isopentenyl diphosphate <=> di-trans,poly-cis-Undecaprenyl diphosphate + 8 Diphosphate (R06447, EC 2.5.1.31). Catalysed by undecaprenyl diphosphate synthase: BK011_08150.
di-trans,poly-cis-Undecaprenyl diphosphate => di-trans,poly-cis-Undecaprenyl phosphate. di-trans,poly-cis-Undecaprenyl diphosphate + H2O <=> di-trans,poly-cis-Undecaprenyl phosphate + Orthophosphate (R05627, EC 3.6.1.27). Catalysed by undecaprenyl-diphosphatase: BK011_00060.
